Organism: Digitaria exilis

Inferred computationally, by protein orthology, from the curated rice pathway; names of forms and residue numbers follow that pathway's proteins.

Steps (the source gives no order):

Reaction 1: trans-zeatin+UDP-D-glucose->trans-zeatin-9-N-glucoside+UDP
trans-zeatin + UDP-Glc => trans-zeatin-9-N-glucoside + UDP
Location: cytosol
Where:
  UDP-Glc = UDP-alpha-D-glucose(2-)
  trans-zeatin-9-N-glucoside = 9-(alpha-D-glucosyl)-trans-zeatin

Reaction 2: dihydrozeatin+UDP-D-glucose->dihydrozeatin-9-N-glucoside+UDP
dihydrozeatin + UDP-Glc => dihydrozeatin-9-N-glucoside + UDP
Location: cytosol
Where:
  dihydrozeatin-9-N-glucoside = 9-(alpha-D-glucosyl)dihydrozeatin

Reaction 3: isopentenyladenine+UDP-D-glucose->isopentenyladenine-9-N-glucoside+UDP
isopentenyladenine + UDP-Glc => isopentenyladenine-9-N-glucoside + UDP
Location: cytosol
Enzyme or catalyst: UDP glucosyltransferase, hexosyltransferase activity (EC 2.4.1)
Where:
  isopentenyladenine = N(6)-dimethylallyladenine
  isopentenyladenine-9-N-glucoside = 9-(alpha-D-glucosyl)-N(6)-isopentenyladenine
  UDP glucosyltransferase = any of Dexi2B01G0007560, Homologues of cytokinin-N-glucosyltransferase 1 (LOC_OS03G60960.1), Homologues of flavonol-3-O-glycoside-7-O-glucosyltransferase 1 (LOC_OS01G08090.1)
  Homologues of cytokinin-N-glucosyltransferase 1 (LOC_OS03G60960.1) = any of Dexi9B01G0002590, Dexi9B01G0002600, Dexi9A01G0002850, Dexi9A01G0002840
  Homologues of flavonol-3-O-glycoside-7-O-glucosyltransferase 1 (LOC_OS01G08090.1) = any of Dexi5A01G0004660, Dexi5A01G0004670

Reaction 4: benzyladenine+UDP-D-glucose->benzyladenine-9-N-glucoside+UDP
benzyladenine + UDP-Glc => benzyladenine-9-N-glucoside + UDP
Location: cytosol
Where:
  benzyladenine = N-benzyladenine
  benzyladenine-9-N-glucoside = N-benzyl-9-(alpha-D-glucosyl)adenine

Reaction 5: kinetin+UDP-D-glucose->kinetin-9-N-glucoside+UDP
kinetin + UDP-Glc => kinetin-9-N-glucoside + UDP
Location: cytosol
Where:
  kinetin-9-N-glucoside = 9-(alpha-D-glucosyl)kinetin

Reaction 6: cis-zeatin+UDP-D-glucose->cis-zeatin-9-N-glucoside+UDP
cis-zeatin + UDP-Glc => cis-zeatin-9-N-glucoside + UDP
Location: cytosol
Where:
  cis-zeatin-9-N-glucoside = 9-(alpha-D-glucosyl)-cis-zeatin

Genes (7): Dexi2B01G0007560, Dexi5A01G0004660, Dexi5A01G0004670, Dexi9A01G0002840, Dexi9A01G0002850, Dexi9B01G0002590, Dexi9B01G0002600

Name of the pathway: Cytokinins 9-N-glucoside biosynthesis
Plant Reactome R-DEX-1119375; GO: cytokinin biosynthetic process (GO:0009691)

Part of: Hormone signaling, transport, and metabolism